# Protein modification > phosphorylation > TKL protein kinase superfamily > protein kinase (C-Lectin)

Organism: Oryza sativa ssp. indica
Source: MapMan bin assignment (PLAZA 5.0)

Genes assigned to this bin (1):
- OsR498G0100015400.01

Identifier: 18.4.1.27
Parent bin: Protein modification > phosphorylation > TKL protein kinase superfamily
